Thiamine metabolism - Neorhizobium sp. SOG26
KEGG pathway neo00730
Organism: Neorhizobium sp. SOG26 (Prokaryotes > Bacteria > Alphaproteobacteria > Neorhizobium)
Projected from a reference pathway through KEGG orthologs, so not all of it need apply to this organism.
Class: Metabolism > Metabolism of cofactors and vitamins

[Thiamine salvage pathway, HMP/HET => TMP (module M00899, complete in this genome)]
(1) 5-(2-Hydroxyethyl)-4-methylthiazole => 4-Methyl-5-(2-phosphooxyethyl)thiazole. ATP + 5-(2-Hydroxyethyl)-4-methylthiazole <=> ADP + 4-Methyl-5-(2-phosphooxyethyl)thiazole (R04448, EC 2.7.1.50). Catalysed by hydroxyethylthiazole kinase: CYG48_21410.
(2) New starting compound: 4-Amino-5-hydroxymethyl-2-methylpyrimidine => 4-Amino-2-methyl-5-(phosphooxymethyl)pyrimidine. ATP + 4-Amino-5-hydroxymethyl-2-methylpyrimidine <=> ADP + 4-Amino-2-methyl-5-(phosphooxymethyl)pyrimidine (R03471, EC 2.7.1.49). Catalysed by hydroxymethylpyrimidine/phosphomethylpyrimidine kinase: thiD (CYG48_21420).
(3) 4-Amino-2-methyl-5-(phosphooxymethyl)pyrimidine => 4-Amino-5-hydroxymethyl-2-methylpyrimidine diphosphate. ATP + 4-Amino-2-methyl-5-(phosphooxymethyl)pyrimidine <=> ADP + 4-Amino-5-hydroxymethyl-2-methylpyrimidine diphosphate (R04509, EC 2.7.4.7). Catalysed by hydroxymethylpyrimidine/phosphomethylpyrimidine kinase: thiD.
(4) 4-Amino-5-hydroxymethyl-2-methylpyrimidine diphosphate + 4-Methyl-5-(2-phosphooxyethyl)thiazole => Thiamin monophosphate. 4-Amino-5-hydroxymethyl-2-methylpyrimidine diphosphate + 4-Methyl-5-(2-phosphooxyethyl)thiazole <=> Diphosphate + Thiamin monophosphate (R03223, EC 2.5.1.3). Catalysed by thiamine-phosphate pyrophosphorylase: CYG48_10845, thiE (CYG48_21415).

[Further reactions]
- 4-Amino-5-hydroxymethyl-2-methylpyrimidine diphosphate + 2-(2-Carboxy-4-methylthiazol-5-yl)ethyl phosphate => Thiamin monophosphate. 4-Amino-5-hydroxymethyl-2-methylpyrimidine diphosphate + 2-(2-Carboxy-4-methylthiazol-5-yl)ethyl phosphate <=> Thiamin monophosphate + Diphosphate + CO2 (R10712, EC 2.5.1.3). Catalysed by thiamine-phosphate pyrophosphorylase: CYG48_10845, thiE.
- Glycine => Iminoglycine. Glycine + Oxygen <=> Iminoglycine + Hydrogen peroxide (R07463, EC 1.4.3.19). Catalysed by glycine oxidase: CYG48_09910.
- Thiamine => Thiamin diphosphate. ATP + Thiamine <=> AMP + Thiamin diphosphate (R00619, EC 2.7.6.2). Catalysed by thiamine pyrophosphokinase: CYG48_14085.
- Thiamin diphosphate => Thiamin triphosphate. Thiamin diphosphate + ADP <=> Thiamin triphosphate + AMP (R11319, EC 2.7.4.3). Catalysed by adenylate kinase: CYG48_05380.
- D-Glyceraldehyde 3-phosphate + Pyruvate => 1-Deoxy-D-xylulose 5-phosphate. Pyruvate + D-Glyceraldehyde 3-phosphate <=> 1-Deoxy-D-xylulose 5-phosphate + CO2 (R05636, EC 2.2.1.7). Catalysed by 1-deoxy-D-xylulose-5-phosphate synthase: CYG48_02005.
- [Enzyme]-cysteine + L-Cysteine => [Enzyme]-S-sulfanylcysteine. [Enzyme]-cysteine + L-Cysteine <=> [Enzyme]-S-sulfanylcysteine + L-Alanine (R07460, EC 2.8.1.7). Catalysed by cysteine desulfurase: CYG48_06890.

[Modules complete in this genome]
- Thiamine salvage pathway, HMP/HET => TMP (M00899)
